# Galactose metabolism - Pseudolysobacter antarcticus
KEGG pathway xbc00052
Organism: Pseudolysobacter antarcticus (Prokaryotes > Bacteria > other Gammaproteobacteria > Pseudolysobacter)
Derived from the reference map by orthology, which does not show that the pathway is active here.
Only part of this genome's gene assignments is listed here.
Class: Metabolism > Carbohydrate metabolism

[Reactions]
  UDP-alpha-D-galactose <=> UDP-glucose. UDP-glucose <=> UDP-alpha-D-galactose (R00291, EC 5.1.3.2). Catalysed by UDP-glucose 4-epimerase: ELE36_03870.
  D-Tagatose 6-phosphate <=> D-Tagatose 1,6-bisphosphate. D-Tagatose 6-phosphate + ATP <=> D-Tagatose 1,6-bisphosphate + ADP (R03236, EC 2.7.1.11). Catalysed by ATP-dependent phosphofructokinase / diphosphate-dependent phosphofructokinase: ELE36_01910.
  alpha-D-Glucose <=> alpha-D-Glucose 6-phosphate. ATP + alpha-D-Glucose <=> ADP + alpha-D-Glucose 6-phosphate (R01786, EC 2.7.1.2). Catalysed by glucokinase: glk (ELE36_04820), glk (ELE36_12170).
  Sucrose => D-Glucose + D-Fructose. Sucrose + H2O <=> D-Fructose + D-Glucose (R00801, EC 3.2.1.20). Catalysed by alpha-glucosidase: ELE36_19640, ELE36_19660.
  D-Glucose 1-phosphate <=> UDP-glucose. UTP + D-Glucose 1-phosphate <=> Diphosphate + UDP-glucose (R00289, EC 2.7.7.9). Catalysed by UTP--glucose-1-phosphate uridylyltransferase: galU (ELE36_08250).
  D-Glucose 1-phosphate <=> alpha-D-Glucose 6-phosphate (R00959, EC 5.4.2.2). Catalysed by phosphoglucomutase: ELE36_13440; phosphomannomutase / phosphoglucomutase: ELE36_01420.
